A KEGG organism pathway
Organism: Nicotiana tabacum (common tobacco) (Eukaryotes > Plants > Eudicots > Nightshade family)
Projected from a reference pathway through KEGG orthologs, so not all of it need apply to this organism.

## Reaction sequence 1
1. L-Glutamate => gamma-L-Glutamyl-L-cysteine. ATP + L-Glutamate + L-Cysteine <=> ADP + Orthophosphate + gamma-L-Glutamyl-L-cysteine (R00894, EC 6.3.2.2). Catalysed by glutamate---cysteine ligase: 107784172, GCS (107799938).
2. gamma-L-Glutamyl-L-cysteine => Glutathione. ATP + gamma-L-Glutamyl-L-cysteine + Glycine <=> ADP + Orthophosphate + Glutathione (R00497, EC 6.3.2.3). Catalysed by glutathione synthase: 107832748, 107821526.

## Further reactions
- gamma-L-Glutamyl-L-cysteine => L-Cysteine + 5-Oxoproline. gamma-L-Glutamyl-L-cysteine <=> 5-Oxoproline + L-Cysteine (R02743, EC 4.3.2.9). Catalysed by gamma-glutamylcyclotransferase, plant: 107780043, 107779408, 107779373, 107789157, 107813044, 107789186.
- 5-Oxoproline => L-Glutamate. ATP + 5-Oxoproline + 2 H2O <=> ADP + Orthophosphate + L-Glutamate (R00251, EC 3.5.2.9). Catalysed by 5-oxoprolinase (ATP-hydrolysing): 107781908, 107803589.
- NADPH + Glutathione disulfide => NADP+ + Glutathione. 2 Glutathione + NADP+ <=> Glutathione disulfide + NADPH + H+ (R00115, EC 1.8.1.7). Catalysed by glutathione reductase (NADPH): GR (107767974), gor (107817696), 107777121, 107777100.
- Glutathione => Glutathione disulfide. Hydrogen peroxide + 2 Glutathione <=> Glutathione disulfide + 2 H2O (R00274, EC 1.11.1.9). Catalysed by glutathione peroxidase: 107809063, 107811982, 107767209, 107774241, 107820597, 107795121, 107779288, 107796059, Nt-SubC08 (107784785), 107798829, 107763885, 107813066.
- Glutathione => Cys-Gly + L-Glutamate. Glutathione + H2O <=> Cys-Gly + L-Glutamate (R00494, EC 3.4.19.13). Catalysed by gamma-glutamyltranspeptidase / glutathione hydrolase / leukotriene-C4 hydrolase: 107794792, 107789318, 107798576, 107781774, 107784134.
- Cys-Gly => Glycine + L-Cysteine. Cys-Gly + H2O <=> L-Cysteine + Glycine (R00899, EC 3.4.11.1, 3.4.11.2). Catalysed by leucyl aminopeptidase: lap2 (107768570), 107801578; aminopeptidase N: 107814831, 107782212.
- Glutathione <=> Glutathione disulfide. Dehydroascorbate + 2 Glutathione <=> Glutathione disulfide + Ascorbate (R01108, EC 1.8.5.1). Catalysed by glutathione dehydrogenase/transferase: DHAR (107819842), 107773610, 107777254.
- Glutathione + L-Amino acid => (5-L-Glutamyl)-L-amino acid + Cys-Gly. Glutathione + L-Amino acid <=> Cys-Gly + (5-L-Glutamyl)-L-amino acid (R01262, EC 2.3.2.2). Catalysed by gamma-glutamyltranspeptidase / glutathione hydrolase / leukotriene-C4 hydrolase: 107794792, 107789318, 107798576, 107781774, 107784134.
- (5-L-Glutamyl)-L-amino acid <=> 5-Oxoproline + L-Amino acid (R03749, EC 4.3.2.9). Catalysed by gamma-glutamylcyclotransferase, plant: 107780043, 107779408, 107779373, 107789157, 107813044, 107789186.
- RX + Glutathione => R-S-Glutathione. RX + Glutathione <=> Halide + R-S-Glutathione (R03522, EC 2.5.1.18). Catalysed by glutathione S-transferase: 107768630, 107765621, 107819594, 107800921, 107800922, 107824401, 107825222, 107816088, 107761963, C-7 (107782952), 107779134, 107779135, 107784129, parAs (107760143), 107763456, 107762421, 107789895, 107821321, 107807650, 107824839, 107777632, PAR-C (107823949), 107782951, 107765700, 107800866, 107802704, 107793760, 107764067, 107769085, 107769090, 107769091, 107769092, 107771506, 107771507, 107825375, 107789271, 107783709, 107808945, 107815009, 107819441, 107806905, 107776507, GST1 (107794811), 107831268, 107831270, 107820298, 107827765, 107790974, 107770509, 107797901, 107798067, 107763767, 107831351, 107831831, 107831833, 107831834, 107759987, 107760904, 107823913, 107778458, 107779706, 107779707, 107779708, 107779711, 107779712, 107779739, 107779750, 107782987, 107796058, 107760440, 107775362, 107775363, 107775364, 107821964, ERT1 (107810794), 107825548, 107825557, PARA (107772524), APIC (107779283), parB (107795177), 107822391, 107825577, 107802218, 107814292, 107816353, 107769388, 107769389, 107769391, 107777621, 107772392, 107807101, 107813571, 107763870, 107764934, 107823951, 107776506, 107761212, 107818133; glutathione dehydrogenase/transferase: DHAR, 107773610, 107777254.
- R-S-Glutathione => R-S-Cysteinylglycine + L-Glutamate. R-S-Glutathione + H2O <=> R-S-Cysteinylglycine + L-Glutamate (R03916, EC 2.3.2.2). Catalysed by gamma-glutamyltranspeptidase / glutathione hydrolase / leukotriene-C4 hydrolase: 107794792, 107789318, 107798576, 107781774, 107784134.
- R-S-Cysteinylglycine => S-Substituted L-cysteine + Glycine. R-S-Cysteinylglycine + H2O <=> S-Substituted L-cysteine + Glycine (R04951, EC 3.4.11.1, 3.4.11.2). Catalysed by leucyl aminopeptidase: lap2, 107801578; aminopeptidase N: 107814831, 107782212.
- Glutathione => Glutathione disulfide. 2 Glutathione + ROOH <=> Glutathione disulfide + H2O + ROH (R12578, EC 1.11.1.27). Catalysed by peroxiredoxin 6: 107810138, 107823604.
- Tryparedoxin => Tryparedoxin disulfide. 2'-Deoxyribonucleoside diphosphate + Tryparedoxin disulfide + H2O <=> Ribonucleoside diphosphate + Tryparedoxin (R08363, EC 1.17.4.1). Catalysed by ribonucleoside-diphosphate reductase subunit M1: RNR1b (107807190), 107770366, 107829206, 107803584; ribonucleoside-diphosphate reductase subunit M2: 107807196, 107781035.
- Trypanothione => Trypanothione disulfide. 2'-Deoxyribonucleoside diphosphate + Trypanothione disulfide + H2O <=> Ribonucleoside diphosphate + Trypanothione (R08364, EC 1.17.4.1). Catalysed by ribonucleoside-diphosphate reductase subunit M1: RNR1b, 107770366, 107829206, 107803584; ribonucleoside-diphosphate reductase subunit M2: 107807196, 107781035.
- NADP+ => NADPH. Isocitrate + NADP+ <=> 2-Oxoglutarate + CO2 + NADPH + H+ (R00267, EC 1.1.1.42). Catalysed by isocitrate dehydrogenase: 107768947, 107801694, 107816938, 107812507, 107814140, 107809524, IDH (107815853).
- NADP+ => NADPH. 6-Phospho-D-gluconate + NADP+ <=> D-Ribulose 5-phosphate + CO2 + NADPH + H+ (R01528, EC 1.1.1.44). Catalysed by 6-phosphogluconate dehydrogenase: 107791333, 107799009, 107789656, 107777046, 107779182.
- NADP+ => NADPH. beta-D-Glucose 6-phosphate + NADP+ <=> D-Glucono-1,5-lactone 6-phosphate + NADPH + H+ (R02736, EC 1.1.1.363, 1.1.1.49). Catalysed by glucose-6-phosphate 1-dehydrogenase: 107758909, 107794892, 107831534, 107805957, 107822069, G6PDHP2 (107786177), 107795692, G6PD (107828938).
- Ascorbate => Dehydroascorbate. Ascorbate + Hydrogen peroxide <=> Dehydroascorbate + 2 H2O (R00644, EC 1.11.1.11). Catalysed by L-ascorbate peroxidase: 107791412, 107759348, 107774730, 107782353, 107782355, 107787273, 107776943, APX (107765289), 107819788, 107763284, 107809385, 107779974, 107783195, 107783197, 107792162, 107759703, 107775122.
- L-Ornithine => Putrescine. L-Ornithine <=> Putrescine + CO2 (R00670, EC 4.1.1.17). Catalysed by ornithine decarboxylase: 107789470, Nt-odc (107815922), 107771395, ODC1A (107801491).
- Putrescine => Spermidine. S-Adenosylmethioninamine + Putrescine <=> 5'-Methylthioadenosine + Spermidine (R01920, EC 2.5.1.16). Catalysed by spermidine synthase: 107780228, 107770315, spds (107828197), 107765582, 107763093, 107764611.
- Cadaverine => Aminopropylcadaverine. S-Adenosylmethioninamine + Cadaverine <=> 5'-Methylthioadenosine + Aminopropylcadaverine (R08359, EC 2.5.1.16). Catalysed by spermidine synthase: 107780228, 107770315, spds, 107765582, 107763093, 107764611.

## Compounds on the reference map, across all species
NADPH; NADP+; Acetyl-CoA; L-Glutamate; Glycine; Glutathione; Ascorbate; L-Ornithine; L-Cysteine; Glutathione disulfide; Putrescine; L-Amino acid; Spermidine; gamma-L-Glutamyl-L-cysteine; Spermine; RX; Cys-Gly; Cadaverine; 5-Oxoproline; Trypanothione; R-S-Glutathione; Trypanothione disulfide; Bis-gamma-glutamylcystine; (5-L-Glutamyl)-L-amino acid; Dehydroascorbate; S-Substituted L-cysteine; S-Substituted N-acetyl-L-cysteine; R-S-Cysteinylglycine; Glutathionylspermidine; Glutathionylspermine; Bis(glutathionyl)spermine; Bis(glutathionyl)spermine disulfide; Aminopropylcadaverine; Glutathionylaminopropylcadaverine; Homotrypanothione; Homotrypanothione disulfide; Tryparedoxin; Tryparedoxin disulfide

Name of this pathway: Glutathione metabolism - Nicotiana tabacum (common tobacco)
KEGG pathway nta00480
Class: Metabolism > Metabolism of other amino acids

## Modules complete in this genome
- Glutathione biosynthesis, glutamate => glutathione (M00118)

## Related pathways
- Arginine biosynthesis; Alanine, aspartate and glutamate metabolism; Cysteine and methionine metabolism; Taurine and hypotaurine metabolism; Cyanoamino acid metabolism
